Peroxisomal fatty acid beta-oxidation in Blastomyces silverae

Class: Lipid metabolism. Proteins placed by automatic annotation (unreviewed entries).

Member: acyl-CoA oxidase (EC 1.3.3.6). Genes: EMPG_14999 (A0A0H1BK58)
  a 2,3-saturated acyl-CoA + O2 = a (2E)-enoyl-CoA + H2O2 [RHEA:38959]
Other members. Genes: EMPG_12606 (A0A0H1BM26), EMPG_09673 (A0A0H1BQX2)
